Oxidative Phosphorylation in Algicola sagamiensis DSM 14643
Subsystem of EMBL GEMs Algicola sagamiensis DSM 14643, a genome-scale metabolic model of Algicola sagamiensis DSM 14643. It holds 14 reactions and 18 genes.
The model file names no subsystems; reactions are grouped by the subsystem or pathway that their identifiers have in BiGG, VMH, KEGG or MetaCyc, so a group may be only a fragment of its pathway.

1. Cytochrome oxidase bd (ubiquinol-8: 2 protons) (periplasm)
   2 H+ [cytosol] + 0.5 O2 [cytosol] + Ubiquinol-8 [cytosol] → H2O [cytosol] + Ubiquinone-8 [cytosol] + 2 H+ [periplasm]
   Genes: WP_018691230.1 and WP_018691231.1

2. Glycerol-3-phosphate dehydrogenase (ubiquinone-8)
   Glycerol 3-phosphate + Ubiquinone-8 → Dihydroxyacetone phosphate + Ubiquinol-8  (cytosol)
   Genes: WP_018692793.1

3. Glycerol-3-phosphate dehydrogenase (menaquinone-8)
   Glycerol 3-phosphate + Menaquinone 8 → Dihydroxyacetone phosphate + Menaquinol 8  (cytosol)
   Genes: WP_018692793.1

4. NADH dehydrogenase (menaquinone-8 & 0 protons)
   H+ + Menaquinone 8 + NADH → Menaquinol 8 + NAD+  (cytosol)
   Genes: WP_018692954.1

5. NADH dehydrogenase (ubiquinone-8 )
   H+ + NADH + Ubiquinone-8 → NAD+ + Ubiquinol-8  (cytosol)
   Genes: WP_018692954.1

6. NAD transhydrogenase, EC 1.6.1.3
   NAD+ + NADPH → NADH + NADP+  (cytosol)
   Genes: WP_018691635.1

7. Succinate dehyrdogenase
   FADH2 + Ubiquinone-8 → FAD + Ubiquinol-8  (cytosol)
   Genes: WP_018691727.1 and WP_018691728.1 and WP_018691729.1 and WP_018691730.1

8. Succinate dehydrogenase (irreversible)
   Ubiquinone-8 + Succinate → Fumarate + Ubiquinol-8  (cytosol)
   Genes: WP_018691727.1 and WP_018691728.1 and WP_018691729.1 and WP_018691730.1

9. Thioredoxin reductase (NADPH), EC 1.8.1.9
   H+ + NADPH + Oxidized thioredoxin → NADP+ + Reduced thioredoxin  (cytosol)
   Genes: WP_018694081.1 or (WP_018694081.1 and WP_026317720.1)

10. CYO1b
   0.5 O2 + 2 Ferrocytochrome c C42H53FeN8O6S2 → H2O + 2 Ferricytochrome c  (cytosol)
   Genes: WP_018691370.1 and WP_018691371.1 and WP_026317736.1 and WP_026317737.1

11. CYO1 KT
   2 H+ [cytosol] + Ubiquinol-8 [cytosol] + 2 Ferricytochrome c [cytosol] → Ubiquinone-8 [cytosol] + 2 H+ [periplasm] + 2 Ferrocytochrome c C42H53FeN8O6S2 [cytosol]
   Genes: WP_018692485.1 and WP_018692487.1 and WP_026317876.1

12. Dimethyl sulfoxide reductase (Demethylmenaquinol 8)
   2-Demethylmenaquinol 8 [cytosol] + Dimethyl sulfoxide [extracellular space] → 2-Demethylmenaquinone 8 [cytosol] + Dimethyl sulfide [extracellular space] + H2O [extracellular space]

13. Glycerol-3-phosphate dehydrogenase (demethylmenaquinone-8), EC 1.1.99.5
   2-Demethylmenaquinone 8 + Glycerol 3-phosphate → 2-Demethylmenaquinol 8 + Dihydroxyacetone phosphate  (cytosol)
   Genes: WP_018692793.1

14. NADH dehydrogenase (demethylmenaquinone-8 & 0 protons)
   2-Demethylmenaquinone 8 + H+ + NADH → 2-Demethylmenaquinol 8 + NAD+  (cytosol)
   Genes: WP_018692954.1